A KEGG organism pathway
Organism: Burkholderia multivorans ATCC 17616 (Tohoku) (Prokaryotes > Bacteria > Betaproteobacteria > Burkholderia)
The steps and any description are KEGG's general ones. This genome's genes are matched to them by orthology.

Reaction sequence 1
1) Acetyl-CoA + Oxaloacetate <=> Citrate. Citrate + CoA <=> Acetyl-CoA + H2O + Oxaloacetate (R00351, EC 2.3.3.1). Catalysed by citrate synthase: gltA (BMULJ_02499), gltA (BMULJ_03869).
2) Citrate <=> Isocitrate. Citrate <=> cis-Aconitate + H2O (R01325, EC 4.2.1.3). Catalysed by aconitate hydratase: acnA (BMULJ_03858); aconitate hydratase 2 / 2-methylisocitrate dehydratase: acnB (BMULJ_03368). Then: Isocitrate <=> cis-Aconitate + H2O (R01900, EC 4.2.1.3). Catalysed by aconitate hydratase: acnA; aconitate hydratase 2 / 2-methylisocitrate dehydratase: acnB. Alternatively: Citrate <=> Isocitrate (R01324, EC 4.2.1.3). Catalysed by aconitate hydratase: acnA; aconitate hydratase 2 / 2-methylisocitrate dehydratase: acnB.
3) Isocitrate => 2-Oxoglutarate. Isocitrate + NADP+ <=> Oxalosuccinate + NADPH + H+ (R01899, EC 1.1.1.42). Catalysed by isocitrate dehydrogenase: icd (BMULJ_02490), icd (BMULJ_02489). Then: Oxalosuccinate <=> 2-Oxoglutarate + CO2 (R00268, EC 1.1.1.42). Catalysed by isocitrate dehydrogenase: icd. Alternatively: Isocitrate + NADP+ <=> 2-Oxoglutarate + CO2 + NADPH + H+ (R00267, EC 1.1.1.42). Catalysed by isocitrate dehydrogenase: icd.
4) 2-Oxoglutarate + Enzyme N6-(lipoyl)lysine => [Dihydrolipoyllysine-residue succinyltransferase] S-succinyldihydrolipoyllysine. 2-Oxoglutarate + Thiamin diphosphate <=> 3-Carboxy-1-hydroxypropyl-ThPP + CO2 (R00621, EC 1.2.4.2). Catalysed by 2-oxoglutarate dehydrogenase E1 component: sucA (BMULJ_01493). Then: 3-Carboxy-1-hydroxypropyl-ThPP + Enzyme N6-(lipoyl)lysine <=> [Dihydrolipoyllysine-residue succinyltransferase] S-succinyldihydrolipoyllysine + Thiamin diphosphate (R03316, EC 1.2.4.2). Catalysed by 2-oxoglutarate dehydrogenase E1 component: sucA. Alternatively: 2-Oxoglutarate + Enzyme N6-(lipoyl)lysine <=> [Dihydrolipoyllysine-residue succinyltransferase] S-succinyldihydrolipoyllysine + CO2 (R01700, EC 1.2.4.2). Catalysed by 2-oxoglutarate dehydrogenase E1 component: sucA.
5) [Dihydrolipoyllysine-residue succinyltransferase] S-succinyldihydrolipoyllysine <=> Succinyl-CoA + Enzyme N6-(dihydrolipoyl)lysine. Succinyl-CoA + Enzyme N6-(dihydrolipoyl)lysine <=> CoA + [Dihydrolipoyllysine-residue succinyltransferase] S-succinyldihydrolipoyllysine (R02570, EC 2.3.1.61). Catalysed by 2-oxoglutarate dehydrogenase E2 component (dihydrolipoamide succinyltransferase): sucB (BMULJ_01494).
6) Enzyme N6-(dihydrolipoyl)lysine <=> Enzyme N6-(lipoyl)lysine. Enzyme N6-(dihydrolipoyl)lysine + NAD+ <=> Enzyme N6-(lipoyl)lysine + NADH + H+ (R07618, EC 1.8.1.4). Catalysed by dihydrolipoyl dehydrogenase: pdhD (BMULJ_01495), pdhD (BMULJ_02119), pdhD (BMULJ_04552).
7) Succinyl-CoA <=> Succinate. ATP + Succinate + CoA <=> ADP + Orthophosphate + Succinyl-CoA (R00405, EC 6.2.1.5). Catalysed by succinyl-CoA synthetase alpha subunit: sucD (BMULJ_02605); succinyl-CoA synthetase beta subunit: sucC (BMULJ_02606). Alternatively: Succinyl-CoA + Acetate <=> Acetyl-CoA + Succinate (R10343, EC 2.8.3.18). Catalysed by succinyl-CoA:acetate CoA-transferase: ach1 (BMULJ_04044).
8) Succinate <=> Fumarate. Quinone + Succinate <=> Hydroquinone + Fumarate (R02164, EC 1.3.5.1). Catalysed by succinate dehydrogenase flavoprotein subunit: sdhA (BMULJ_05685), sdhA (BMULJ_03866); succinate dehydrogenase iron-sulfur subunit: sdhB (BMULJ_05998), sdhB (BMULJ_05747), sdhB (BMULJ_05686), sdhB (BMULJ_03867); succinate dehydrogenase cytochrome b subunit: sdhC (BMULJ_05683), sdhC (BMULJ_03864); succinate dehydrogenase membrane anchor subunit: sdhD (BMULJ_05684), sdhD (BMULJ_03865).
9) Fumarate <=> (S)-Malate. (S)-Malate <=> Fumarate + H2O (R01082, EC 4.2.1.2). Catalysed by fumarate hydratase, class I: fumA (BMULJ_02176); fumarate hydratase, class II: fumC (BMULJ_01026).
10) (S)-Malate <=> Oxaloacetate. (S)-Malate + NAD+ <=> Oxaloacetate + NADH + H+ (R00342, EC 1.1.1.37). Catalysed by malate dehydrogenase: mdh (BMULJ_03862).

Reaction sequence 2
1) Pyruvate + Thiamin diphosphate => 2-(alpha-Hydroxyethyl)thiamine diphosphate. Pyruvate + Thiamin diphosphate <=> 2-(alpha-Hydroxyethyl)thiamine diphosphate + CO2 (R00014, EC 1.2.4.1). Catalysed by pyruvate dehydrogenase E1 component: aceE (BMULJ_02121).
2) 2-(alpha-Hydroxyethyl)thiamine diphosphate + Enzyme N6-(lipoyl)lysine <=> [Dihydrolipoyllysine-residue acetyltransferase] S-acetyldihydrolipoyllysine + Thiamin diphosphate (R03270, EC 1.2.4.1). Catalysed by pyruvate dehydrogenase E1 component: aceE.
3) [Dihydrolipoyllysine-residue acetyltransferase] S-acetyldihydrolipoyllysine <=> Acetyl-CoA + Enzyme N6-(dihydrolipoyl)lysine. Acetyl-CoA + Enzyme N6-(dihydrolipoyl)lysine <=> CoA + [Dihydrolipoyllysine-residue acetyltransferase] S-acetyldihydrolipoyllysine (R02569, EC 2.3.1.12). Catalysed by pyruvate dehydrogenase E2 component (dihydrolipoyllysine-residue acetyltransferase): pdhC (BMULJ_02120), pdhC (BMULJ_01807).
  Alternative to steps 1-3: Pyruvate => Acetyl-CoA. Pyruvate + CoA + NAD+ <=> Acetyl-CoA + CO2 + NADH + H+ (R00209, EC 1.2.1.104). Catalysed by pyruvate dehydrogenase E1 component: aceE; dihydrolipoyl dehydrogenase: pdhD; pyruvate dehydrogenase E2 component (dihydrolipoyllysine-residue acetyltransferase): pdhC.
4) Enzyme N6-(dihydrolipoyl)lysine <=> Enzyme N6-(lipoyl)lysine. Reaction R07618 (pdhD), as in step 6 of reaction sequence 1.

Further reactions
  Oxaloacetate => Phosphoenolpyruvate. GTP + Oxaloacetate <=> GDP + Phosphoenolpyruvate + CO2 (R00431, EC 4.1.1.32). Catalysed by phosphoenolpyruvate carboxykinase (GTP): pckA (BMULJ_04326).
  Oxaloacetate => Phosphoenolpyruvate. ITP + Oxaloacetate <=> IDP + Phosphoenolpyruvate + CO2 (R00726, EC 4.1.1.32). Catalysed by phosphoenolpyruvate carboxykinase (GTP): pckA.

Compounds on the reference map, across all species
Pyruvate; Acetyl-CoA; 2-Oxoglutarate; Oxaloacetate; Succinate; Thiamin diphosphate; Phosphoenolpyruvate; Succinyl-CoA; Fumarate; (S)-Malate; Citrate; Isocitrate; cis-Aconitate; 2-(alpha-Hydroxyethyl)thiamine diphosphate; Oxalosuccinate; 3-Carboxy-1-hydroxypropyl-ThPP; Enzyme N6-(lipoyl)lysine; Enzyme N6-(dihydrolipoyl)lysine; [Dihydrolipoyllysine-residue succinyltransferase] S-succinyldihydrolipoyllysine; [Dihydrolipoyllysine-residue acetyltransferase] S-acetyldihydrolipoyllysine

Name of this pathway: Citrate cycle (TCA cycle) - Burkholderia multivorans ATCC 17616 (Tohoku)
KEGG pathway bmj00020
Class: Metabolism > Carbohydrate metabolism

The citrate cycle (TCA cycle, Krebs cycle) is an important aerobic pathway for the final steps of the oxidation of carbohydrates and fatty acids. The cycle starts with acetyl-CoA, the activated form of acetate, derived from glycolysis and pyruvate oxidation for carbohydrates and from beta oxidation of fatty acids. The two-carbon acetyl group in acetyl-CoA is transferred to the four-carbon compound of oxaloacetate to form the six-carbon compound of citrate. In a series of reactions two carbons in citrate are oxidized to CO2 and the reaction pathway supplies NADH for use in the oxidative phosphorylation and other metabolic processes. The pathway also supplies important precursor metabolites including 2-oxoglutarate. At the end of the cycle the remaining four-carbon part is transformed back to oxaloacetate. According to the genome sequence data, many organisms seem to lack genes for the full cycle, but contain genes for specific segments.

Modules complete in this genome
  Citrate cycle, first carbon oxidation, oxaloacetate => 2-oxoglutarate (M00010)
  Citrate cycle, second carbon oxidation, 2-oxoglutarate => oxaloacetate (M00011)
  Gluconeogenesis, oxaloacetate => fructose-6P (M00003)
  Citrate cycle (TCA cycle, Krebs cycle) (M00009)
  Pyruvate oxidation, pyruvate => acetyl-CoA (M00307)
  Methylcitrate cycle (M00982)

Related pathways
  Glycolysis / Gluconeogenesis; Ascorbate and aldarate metabolism; Fatty acid biosynthesis; Fatty acid degradation; Oxidative phosphorylation; Arginine biosynthesis; Alanine, aspartate and glutamate metabolism; Valine, leucine and isoleucine degradation; Tyrosine metabolism; D-Amino acid metabolism; Glyoxylate and dicarboxylate metabolism
